N(7)-methylguanine-tRNA biosynthesis in Peteryoungia glycinendophytica

Class: tRNA modification. Proteins placed by automatic annotation (unreviewed entries).

Member: tRNA (guanine(46)-N(7))-methyltransferase (EC 2.1.1.33). Genes: trmB (FJQ55_01855, A0A504U823)
  guanosine(46) in tRNA + S-adenosyl-L-methionine = N(7)-methylguanosine(46) in tRNA + S-adenosyl-L-homocysteine [RHEA:42708]
